Organism: Glycine max
Source: MapMan bin assignment (PLAZA 5.0)

Genes assigned to this bin (2):
- LOC100782527 (pre-mRNA-splicing factor ATP-dependent RNA helicase DEAH10)
- LOC100815345 (pre-mRNA-splicing factor ATP-dependent RNA helicase DEAH10)

MapMan bin: RNA processing > pre-mRNA splicing > spliceosome assembly and disassembly > RNA helicase activities > RNA helicase (Prp22)
Identifier: 16.2.7.1.7
Parent bin: RNA processing > pre-mRNA splicing > spliceosome assembly and disassembly > RNA helicase activities
